Organism: Homo sapiens

Components:
LGALS9 (Galectin-9, UniProt O00182)
LGALS8 (Galectin-8, UniProt O00214)
PODXL (Podocalyxin, UniProt O00592)
FCN1 (Ficolin-1, UniProt O00602)
ABCC4 (ATP-binding cassette sub-family C member 4, UniProt O15439)
ABCC5 (ATP-binding cassette sub-family C member 5, UniProt O15440)
SUSD5 (Sushi domain-containing protein 5, UniProt O60279)
ADCY9 (Adenylate cyclase type 9, UniProt O60503)
IGSF3 (Immunoglobulin superfamily member 3, UniProt O75054)
EFCAB14 (EF-hand calcium-binding domain-containing protein 14, UniProt O75071)
DNAJC13 (DnaJ homolog subfamily C member 13, UniProt O75165)
TMEM63A (Mechanosensitive cation channel TMEM63A, UniProt O94886)
MPZL1 (Myelin protein zero-like protein 1, UniProt O95297)
ITGA5 (Integrin alpha-5, UniProt P08648)
CD63 (CD63 antigen, UniProt P08962)
LGALS1 (Galectin-1, UniProt P09382)
SLC2A3 (Solute carrier family 2, facilitated glucose transporter member 3, UniProt P11169)
LAMP1 (Lysosome-associated membrane glycoprotein 1, UniProt P11279)
ACE (Angiotensin-converting enzyme, UniProt P12821)
LGALS3 (Galectin-3, UniProt P17931)
PTPRA (Receptor-type tyrosine-protein phosphatase alpha, UniProt P18433)
CD58 (Lymphocyte function-associated antigen 3, UniProt P19256)
CR2 (Complement receptor type 2, UniProt P20023)
PTPRG (Receptor-type tyrosine-protein phosphatase gamma, UniProt P23470)
PTPRZ1 (Receptor-type tyrosine-protein phosphatase zeta, UniProt P23471)
ATP2B4 (Plasma membrane calcium-transporting ATPase 4, UniProt P23634)
SLC6A6 (Sodium- and chloride-dependent taurine transporter, UniProt P31641)
CD68 (Macrosialin, UniProt P34810)
SLC26A2 (Sulfate transporter, UniProt P50443)
CLCN3 (H(+)/Cl(-) exchange transporter 3, UniProt P51790)
SLC7A2 (Cationic amino acid transporter 2, UniProt P52569)
ITGA1 (Integrin alpha-1, UniProt P56199)
JAG1 (Protein jagged-1, UniProt P78504)
MERTK (Tyrosine-protein kinase Mer, UniProt Q12866)
PTPRJ (Receptor-type tyrosine-protein phosphatase eta, UniProt Q12913)
ALCAM (CD166 antigen, UniProt Q13740)
NECTIN1 (Nectin-1, UniProt Q15223)
FCN2 (Ficolin-2, UniProt Q15485)
SYPL1 (Synaptophysin-like protein 1, UniProt Q16563)
LGALS9B (Galectin-9B, UniProt Q3B8N2)
ANO6 (Anoctamin-6, UniProt Q4KMQ2)
RRAGB (Ras-related GTP-binding protein B, UniProt Q5VZM2)
CD276 (CD276 antigen, UniProt Q5ZPR3)
LGALS9C (Galectin-9C, UniProt Q6DKI2)
SIGIRR (Single Ig IL-1-related receptor, UniProt Q6IA17)
CSPG4 (Chondroitin sulfate proteoglycan 4, UniProt Q6UVK1)
SEZ6L2 (Seizure 6-like protein 2, UniProt Q6UXD5)
NUDT18 (8-oxo-dGDP phosphatase NUDT18, UniProt Q6ZVK8)
SLC36A1 (Proton-coupled amino acid transporter 1, UniProt Q7Z2H8)
ATG9A (Autophagy-related protein 9A, UniProt Q7Z3C6)
SDK1 (Protein sidekick-1, UniProt Q7Z5N4)
SLC44A2 (Choline transporter-like protein 2, UniProt Q8IWA5)
KIAA0319L (Dyslexia-associated protein KIAA0319-like protein, UniProt Q8IZA0)
SLC15A4 (Solute carrier family 15 member 4, UniProt Q8N697)
SLC38A9 (Neutral amino acid transporter 9, UniProt Q8NBW4)
SPPL2A (Signal peptide peptidase-like 2A, UniProt Q8TCT8)
TRPM4 (Transient receptor potential cation channel subfamily M member 4, UniProt Q8TD43)
SLC9A6 (Sodium/hydrogen exchanger 6, UniProt Q92581)
SLC9A7 (Sodium/hydrogen exchanger 7, UniProt Q96T83)
SLC30A2 (Proton-coupled zinc antiporter SLC30A2, UniProt Q9BRI3)
SLC12A9 (Solute carrier family 12 member 9, UniProt Q9BXP2)
MEGF9 (Multiple epidermal growth factor-like domains protein 9, UniProt Q9H1U4)
RRAGC (Ras-related GTP-binding protein C, UniProt Q9HB90)
SLC17A5 (Sialin, UniProt Q9NRA2)
PTGFRN (Prostaglandin F2 receptor negative regulator, UniProt Q9P2B2)
MRC2 (C-type mannose receptor 2, UniProt Q9UBG0)
SLC23A2 (Solute carrier family 23 member 2, UniProt Q9UGH3)
SLC12A6 (Solute carrier family 12 member 6, UniProt Q9UHW9)
LNPEP (Leucyl-cystinyl aminopeptidase, UniProt Q9UIQ6)
HEG1 (Protein HEG homolog 1, UniProt Q9ULI3)
ICAM5 (Intercellular adhesion molecule 5, UniProt Q9UMF0)
PROCR (Endothelial protein C receptor, UniProt Q9UNN8)
SLC12A4 (Solute carrier family 12 member 4, UniProt Q9UP95)
SLC12A7 (Solute carrier family 12 member 7, UniProt Q9Y666)
SELENOK (Selenoprotein K, UniProt Q9Y6D0)
SLC30A1 (Proton-coupled zinc antiporter SLC30A1, UniProt Q9Y6M5)
SLC4A7 (Sodium bicarbonate cotransporter 3, UniProt Q9Y6M7)
ENPP4 (Bis(5'-adenosyl)-triphosphatase ENPP4, UniProt Q9Y6X5)

hu.MAP: huMAP3_11349.1
Evidence: machine learning method evidence used in automatic assertion (ECO:0008004)

Complex: Predicted complex ABCC4-ABCC5-ACE-ADCY9 and others
Complex Portal accession: CPX-10882